EMBL GEMs Amycolatopsis australiensis DSM 44671: TCA cycle
Organism: Amycolatopsis australiensis DSM 44671
4 reactions and 8 genes.
The model file names no subsystems; reactions are grouped by the subsystem or pathway that their identifiers have in BiGG, VMH, KEGG or MetaCyc, so a group may be only a fragment of its pathway.

reaction | equation | compartment | EC | gene rule | PMID
2-oxoglutarate synthase (rev) | 2-Oxoglutarate + CoA + H+ + Oxidized ferredoxin -> CO2 + Succinyl-CoA + Reduced ferredoxin | cytosol | 1.2.7.3 | - | -
Pyruvate carboxylase | ATP + Bicarbonate + Pyruvate -> ADP + H+ + Oxaloacetate + Phosphate | cytosol | 6.4.1.1 | WP_072477350.1 or WP_072480408.1 or WP_072481122.1 or WP_072481919.1 | -
Pyruvate dehydrogenase (dihydrolipoamide dehydrogenase) reversible | NAD+ + Dihydrolipoamide -> H+ + NADH + Lipoamide | cytosol | 1.8.1.4 | WP_072477175.1 or WP_072480803.1 or (WP_072474575.1 and WP_084743130.1) | -
Oxoglutarate dehydrogenase (lipoamide) | 2-Oxoglutarate + H+ + Lipoamide <-> CO2 + S Succinyldihydrolipoamide | cytosol | 1.2.4.2 | - | -

Genes: WP_072477350.1, WP_072480408.1, WP_072481122.1, WP_072481919.1, WP_072477175.1, WP_072480803.1, WP_072474575.1, WP_084743130.1